Organism: Hansschlegelia beijingensis. Proteins placed by automatic annotation (unreviewed entries).

Sub-pathway: phosphatidylethanolamine from CDP-diacylglycerol
Step 2 of 2: phosphatidylserine decarboxylase (EC 4.1.1.65). Genes: psd (GGR24_001039, A0A7W6GE20)
  a 1,2-diacyl-sn-glycero-3-phospho-L-serine + H(+) = a 1,2-diacyl-sn-glycero-3-phosphoethanolamine + CO2 [RHEA:20828]

Pathway: phosphatidylethanolamine biosynthesis (phospholipid metabolism) in Hansschlegelia beijingensis.
